# Cytoskeleton organisation > microfilament network > actin polymerisation > fimbrin actin-crosslinking factor

Organism: Hordeum vulgare
Source: MapMan bin assignment (PLAZA 5.0)

Genes assigned to this bin (5):
- Horvu_MOREX_7H01G273400
- Horvu_MOREX_6H01G309500
- Horvu_MOREX_6H01G434300
- Horvu_MOREX_6H01G309400
- Horvu_MOREX_3H01G265700

Identifier: 20.2.2.4
Parent bin: Cytoskeleton organisation > microfilament network > actin polymerisation
